A KEGG organism pathway
Organism: Nakaseomyces glabratus (Eukaryotes > Fungi > Ascomycetes > Saccharomycetes)
The steps and any description are KEGG's general ones. This genome's genes are matched to them by orthology.

## Reactions
  D-Glucuronate <=> L-Gulonate. L-Gulonate + NADP+ <=> D-Glucuronate + NADPH + H+ (R01481, EC 1.1.1.2). Catalysed by alcohol dehydrogenase (NADP+): ADH6 (2888763), GVI51_M14025 (2891617).
  D-Xylulose <=> D-Xylulose 5-phosphate. ATP + D-Xylulose <=> ADP + D-Xylulose 5-phosphate (R01639, EC 2.7.1.17). Catalysed by xylulokinase: GVI51_G09207 (2888034).
  D-Glucose 1-phosphate => UDP-glucose. UTP + D-Glucose 1-phosphate <=> Diphosphate + UDP-glucose (R00289, EC 2.7.7.9). Catalysed by UTP--glucose-1-phosphate uridylyltransferase: UGP1 (2890675).
  Xylitol <=> D-Xylose. Xylitol + NADP+ <=> D-Xylose + NADPH + H+ (R01431, EC 1.1.1.307, 1.1.1.431). Catalysed by D-xylose reductase: GRE3 (2889331).
  D-Xylose => Xylitol. Xylitol + NAD+ <=> D-Xylose + NADH + H+ (R09477, EC 1.1.1.307, 1.1.1.430). Catalysed by D-xylose reductase: GRE3.
  D-Ribulose 5-phosphate <=> D-Xylulose 5-phosphate (R01529, EC 5.1.3.1). Catalysed by ribulose-phosphate 3-epimerase: GVI51_L05335 (2890792).
  D-Ribulose <=> D-Ribulose 5-phosphate. ATP + D-Ribulose <=> ADP + D-Ribulose 5-phosphate (R01526, EC 2.7.1.47). Catalysed by D-ribulokinase: GVI51_B01595 (2886637).

## Compounds on the reference map, across all species
Pyruvate; 2-Oxoglutarate; UDP-glucose; D-Glucose 1-phosphate; Glycerone phosphate; Glycerol; UDP-glucuronate; D-Xylose; D-Glucuronate; D-Ribulose 5-phosphate; 2-Dehydro-3-deoxy-D-gluconate; D-Arabinose; D-Xylulose 5-phosphate; L-Arabinose; Glycolaldehyde; D-Ribulose; D-Xylulose; L-Xylulose; D-Galacturonate; Xylitol; 2,5-Dioxopentanoate; Pectate; Ribitol; D-Lyxose; D-Xylonate; L-Ribulose; D-Mannonate; L-Arabitol; D-Tagaturonate; 3-Dehydro-L-gulonate; Pectin; CDP-ribitol; L-Gulonate; D-Altronate; D-Fructuronate; D-Ribitol 5-phosphate; L-Ribulose 5-phosphate; L-Lyxose; D-Arabitol; D-Xylonolactone; Digalacturonate; L-Glyceraldehyde; D-Xylono-1,4-lactone; beta-D-Glucuronoside; L-Xylulose 5-phosphate; 2-Dehydro-3-deoxy-D-xylonate; 5-Dehydro-4-deoxy-D-glucuronate; (4S)-4,6-Dihydroxy-2,5-dioxohexanoate; (4R,5S)-4,5,6-Trihydroxy-2,3-dioxohexanoate; D-Glucuronate 1-phosphate; L-Xylonate; L-Lyxonate; 4-(4-Deoxy-alpha-D-gluc-4-enuronosyl)-D-galacturonate; L-Xylulose 1-phosphate; 3-Dehydro-L-gulonate 6-phosphate; L-Galactonate; 2-Dehydro-3-deoxy-L-galactonate; D-Ribulose 1-phosphate; 4-Deoxy-L-threo-hex-4-enopyranuronate

This pathway is Pentose and glucuronate interconversions - Nakaseomyces glabratus.
KEGG pathway cgr00040
Class: Metabolism > Carbohydrate metabolism

## Related pathways
  Glycolysis / Gluconeogenesis; Citrate cycle (TCA cycle); Pentose phosphate pathway; Galactose metabolism; Ascorbate and aldarate metabolism; Starch and sucrose metabolism; Amino sugar and nucleotide sugar metabolism; Glycerolipid metabolism; Inositol phosphate metabolism; Riboflavin metabolism
